A KEGG organism pathway
Organism: Microbulbifer bruguierae (Prokaryotes > Bacteria > other Gammaproteobacteria > Microbulbifer)
Projected from a reference pathway through KEGG orthologs, so not all of it need apply to this organism.

[Genes]
- nth (PVT68_17680): endonuclease III [K10773; EC 3.2.2.-, 4.2.99.18]
- ung (PVT68_18355): uracil-DNA glycosylase [K03648; EC 3.2.2.27]
- mutY (PVT68_12715): A/G-specific adenine glycosylase [K03575; EC 3.2.2.31]
- mutM (PVT68_11965): bifunctional DNA-formamidopyrimidine glycosylase/DNA-(apurinic or apyrimidinic site) lyase [K10563; EC 3.2.2.23, 4.2.99.18]
- PVT68_05330: AlkA N-terminal domain-containing protein [K13529; EC 3.2.2.21]
- PVT68_06850: DNA-3-methyladenine glycosylase I [K01246; EC 3.2.2.20]
- xthA (PVT68_02275): exodeoxyribonuclease III [K01142; EC 3.1.11.2]
- PVT68_11915: exodeoxyribonuclease III [K01142; EC 3.1.11.2]
- polA (PVT68_10995): DNA polymerase I [K02335; EC 2.7.7.7]
- recJ (PVT68_17830): single-stranded-DNA-specific exonuclease RecJ [K07462; EC 3.1.-.-]
- ligA (PVT68_03725): NAD-dependent DNA ligase LigA [K01972; EC 6.5.1.2]

This pathway is Base excision repair - Microbulbifer bruguierae.
KEGG pathway mbrg03410
Class: Genetic Information Processing > Replication and repair
